MapMan bin: Protein biosynthesis > aminoacyl-tRNA synthetase activities > serine-tRNA ligase
Species: Malus domestica
Database: MapMan bin assignment (PLAZA 5.0)
Identifier: 17.2.18
Parent bin: Protein biosynthesis > aminoacyl-tRNA synthetase activities

Genes assigned to this bin (4):
MD12G1220200 MD04G1206400 MD15G1373800 MD08G1187900
